3-phenylpropanoate degradation in Micromonospora orduensis

Class: Aromatic compound metabolism. Proteins placed by automatic annotation (unreviewed entries).

Member: 3-carboxyethylcatechol 2,3-dioxygenase (EC 1.13.11.16). Genes: mhpB (FHG89_05050, A0A5C4QXU4)
  3-(2,3-dihydroxyphenyl)propanoate + O2 = (2Z,4E)-2-hydroxy-6-oxonona-2,4-dienedioate + H(+) [RHEA:23840]
  (2E)-3-(2,3-dihydroxyphenyl)prop-2-enoate + O2 = (2Z,4E,7E)-2-hydroxy-6-oxonona-2,4,7-trienedioate + H(+) [RHEA:25054]
